Pathway: Histidine metabolism - Metabacillus sediminilitoris
KEGG pathway msem00340
Organism: Metabacillus sediminilitoris (Prokaryotes > Bacteria > Bacilli > Metabacillus)
Genes are placed on KEGG's reference pathway by orthology. The organism may not use every step.
Class: Metabolism > Amino acid metabolism

[Histidine biosynthesis, PRPP => histidine (module M00026, complete in this genome)]
1) 5-Phospho-alpha-D-ribose 1-diphosphate <=> 1-(5-Phospho-D-ribosyl)-ATP. 1-(5-Phospho-D-ribosyl)-ATP + Diphosphate <=> ATP + 5-Phospho-alpha-D-ribose 1-diphosphate (R01071, EC 2.4.2.17). Catalysed by ATP phosphoribosyltransferase: GMB29_24025; ATP phosphoribosyltransferase regulatory subunit: GMB29_24030.
2) 1-(5-Phospho-D-ribosyl)-ATP => Phosphoribosyl-AMP. 1-(5-Phospho-D-ribosyl)-ATP + H2O <=> Phosphoribosyl-AMP + Diphosphate (R04035, EC 3.6.1.31). Catalysed by phosphoribosyl-AMP cyclohydrolase / phosphoribosyl-ATP pyrophosphohydrolase: GMB29_23995.
3) Phosphoribosyl-AMP => 5-(5-Phospho-D-ribosylaminoformimino)-1-(5-phosphoribosyl)-imidazole-4-carboxamide. Phosphoribosyl-AMP + H2O <=> 5-(5-Phospho-D-ribosylaminoformimino)-1-(5-phosphoribosyl)-imidazole-4-carboxamide (R04037, EC 3.5.4.19). Catalysed by phosphoribosyl-AMP cyclohydrolase / phosphoribosyl-ATP pyrophosphohydrolase: GMB29_23995.
4) 5-(5-Phospho-D-ribosylaminoformimino)-1-(5-phosphoribosyl)-imidazole-4-carboxamide <=> N-(5'-Phospho-D-1'-ribulosylformimino)-5-amino-1-(5''-phospho-D-ribosyl)-4-imidazolecarboxamide (R04640, EC 5.3.1.16). Catalysed by phosphoribosylformimino-5-aminoimidazole carboxamide ribotide isomerase: hisA (GMB29_24005).
5) N-(5'-Phospho-D-1'-ribulosylformimino)-5-amino-1-(5''-phospho-D-ribosyl)-4-imidazolecarboxamide => D-erythro-1-(Imidazol-4-yl)glycerol 3-phosphate. N-(5'-Phospho-D-1'-ribulosylformimino)-5-amino-1-(5''-phospho-D-ribosyl)-4-imidazolecarboxamide + L-Glutamine <=> D-erythro-1-(Imidazol-4-yl)glycerol 3-phosphate + 1-(5'-Phosphoribosyl)-5-amino-4-imidazolecarboxamide + L-Glutamate (R04558, EC 4.3.2.10). Catalysed by imidazole glycerol-phosphate synthase subunit HisF: hisF (GMB29_24000); imidazole glycerol-phosphate synthase subunit HisH: hisH (GMB29_24010).
6) D-erythro-1-(Imidazol-4-yl)glycerol 3-phosphate => 3-(Imidazol-4-yl)-2-oxopropyl phosphate. D-erythro-1-(Imidazol-4-yl)glycerol 3-phosphate <=> 3-(Imidazol-4-yl)-2-oxopropyl phosphate + H2O (R03457, EC 4.2.1.19). Catalysed by imidazoleglycerol-phosphate dehydratase: hisB (GMB29_24015).
7) 3-(Imidazol-4-yl)-2-oxopropyl phosphate <=> L-Histidinol phosphate. L-Histidinol phosphate + 2-Oxoglutarate <=> 3-(Imidazol-4-yl)-2-oxopropyl phosphate + L-Glutamate (R03243, EC 2.6.1.9). Catalysed by histidinol-phosphate aminotransferase: GMB29_16515.
8) L-Histidinol phosphate => L-Histidinol. L-Histidinol phosphate + H2O <=> L-Histidinol + Orthophosphate (R03013, EC 3.1.3.15). Catalysed by histidinol-phosphatase (PHP family): GMB29_02575, hisJ (GMB29_21050), GMB29_21905, GMB29_24750.
9) L-Histidinol => L-Histidinal. L-Histidinol + NAD+ <=> L-Histidinal + NADH + H+ (R03012, EC 1.1.1.23). Catalysed by histidinol dehydrogenase: hisD (GMB29_24020).
10) L-Histidinal => L-Histidine. L-Histidinal + H2O + NAD+ <=> L-Histidine + NADH + H+ (R01163, EC 1.1.1.23). Catalysed by histidinol dehydrogenase: hisD.

[Histidine degradation, histidine => N-formiminoglutamate => glutamate (module M00045, complete in this genome)]
1) L-Histidine => Urocanate. L-Histidine <=> Urocanate + Ammonia (R01168, EC 4.3.1.3). Catalysed by histidine ammonia-lyase: hutH (GMB29_11920), GMB29_11935.
2) Urocanate => 4-Imidazolone-5-propanoate. 4-Imidazolone-5-propanoate <=> Urocanate + H2O (R02914, EC 4.2.1.49). Catalysed by urocanate hydratase: hutU (GMB29_12255).
3) 4-Imidazolone-5-propanoate => N-Formimino-L-glutamate. 4-Imidazolone-5-propanoate + H2O <=> N-Formimino-L-glutamate (R02288, EC 3.5.2.7). Catalysed by imidazolonepropionase: GMB29_12260.
4) N-Formimino-L-glutamate => N-Formyl-L-glutamate. Reaction R02286. No gene is listed for this step.
5) N-Formyl-L-glutamate => L-Glutamate. Reaction R00525. No gene is listed for this step.
Alternative to steps 4-5: N-Formimino-L-glutamate => L-Glutamate. N-Formimino-L-glutamate + H2O <=> L-Glutamate + Formamide (R02285, EC 3.5.3.8). Catalysed by formiminoglutamase: GMB29_12265.

[Further reactions]
Imidazole-4-acetaldehyde => Imidazole-4-acetate. Imidazole-4-acetaldehyde + NAD+ + H2O <=> Imidazole-4-acetate + NADH + H+ (R04065, EC 1.2.1.3). Catalysed by aldehyde dehydrogenase (NAD+): GMB29_05665, GMB29_09435, GMB29_10935.
N-Methylhistamine => Methylimidazole acetaldehyde. N-Methylhistamine + H2O + Oxygen <=> Methylimidazole acetaldehyde + Ammonia + Hydrogen peroxide (R04674, EC 1.4.3.4). Catalysed by monoamine oxidase: GMB29_03770.

[Modules complete in this genome]
Histidine biosynthesis, PRPP => histidine (M00026)
Histidine degradation, histidine => N-formiminoglutamate => glutamate (M00045)
